Pathway: Viral life cycle - HIV-1 - Cimex lectularius (bed bug)
KEGG pathway clec03250
Organism: Cimex lectularius (bed bug) (Eukaryotes > Animals > Insects > other Insecta)
Projected from a reference pathway through KEGG orthologs, so not all of it need apply to this organism.
Class: Genetic Information Processing > Information processing in viruses

Interactions and regulation (reference wiring, genes placed by orthology)
  Key: -> activation, -| inhibition, => induced expression, =| repressed expression, --- binding, -+- dissociation, ..> indirect effect, -/- lost interaction, ... state change.
  Hrs --- TSG101
  Tnpo-SR --- Cpsf6
  Cpsf6 --- Tnpo-SR
  Ran --- emb
  Cdk9 phosphorylates Nelf-A group (Nelf-A, NELF-B, TH1, 106674091 [RDBP], 106661733 [RDBP]) and spt4/Spt5

Genes
  BicD (106665360): protein bicaudal D [K18739]
  fal (106662623): deoxynucleoside triphosphate triphosphohydrolase SAMHD1 isoform X1 [K22544; EC 3.1.5.-]
  106665567: PC4 and SFRS1-interacting protein-like [K25057]
  106665646: peptidyl-prolyl cis-trans isomerase NIMA-interacting 1-like [K09578; EC 5.2.1.8]
  Snr1 (106662653): SWI/SNF-related matrix-associated actin-dependent regulator of chromatin subfamily B member 1 [K11648]
  Cpsf6 (106664610): cleavage and polyadenylation specificity factor subunit CG7185 [K14398]
  Tnpo-SR (106672644): transportin-3 [K15436]
  106661348: E3 SUMO-protein ligase RanBP2-like isoform X1 [K12172; EC 2.3.2.-]
  Nup153 (106665358): nuclear pore complex protein Nup153 isoform X1 [K14296]
  nej (106669105): CREB-binding protein isoform X1 [K04498; EC 2.3.1.48]
  Gcn5 (106670884): histone acetyltransferase KAT2A [K06062; EC 2.3.1.48]
  Cdk9 (106665644): cyclin-dependent kinase 9 [K02211; EC 2.7.11.22, 2.7.11.23]
  CycT (106669669): cyclin-T [K15188]
  106668011: RNA polymerase II elongation factor ELL-like [K15183]
  ear (106666509): protein AF-9 isoform X1 [K15187]
  Nelf-A (106662478): negative elongation factor A [K15179]
  NELF-B (106673924): negative elongation factor B [K15180]
  TH1 (106662747): negative elongation factor D [K15181]
  106674091: negative elongation factor E-like isoform X1 [K15182]
  106661733: negative elongation factor E-like isoform X1 [K15182]
  spt4 (106661578): transcription elongation factor SPT4 isoform X1 [K15171]
  Spt5 (106663525): transcription elongation factor SPT5 isoform X1 [K15172]
  emb (106667073): exportin-1 [K14290]
  Ran (106672259): GTP-binding nuclear protein Ran [K07936]
  Fur1 (106663869): furin-like protease 1 isoform X1 [K01349; EC 3.4.21.75]
  Hrs (106662773): hepatocyte growth factor-regulated tyrosine kinase substrate isoform X1 [K12182]
  TSG101 (106665377): tumor susceptibility gene 101 protein [K12183]
  106664967: charged multivesicular body protein 6-A-like [K12195]
  Vps20 (106664588): charged multivesicular body protein 6-A [K12195]
  shrb (106665398): charged multivesicular body protein 4b [K12194]
  ALiX (106661278): programmed cell death 6-interacting protein [K12200]
  106664470: vacuolar protein sorting-associated protein 4-like isoform X1 [K12196]
  Vps4 (106661748): vacuolar protein sorting-associated protein 4A [K12196]
